Pathway: Phosphotransferase system (PTS) - Humibacter ginsenosidimutans
KEGG pathway huw02060
Organism: Humibacter ginsenosidimutans (Prokaryotes > Bacteria > Actinomycetota > Humibacter)
Projected from a reference pathway through KEGG orthologs, so not all of it need apply to this organism.
Only part of this genome's gene assignments is listed here.
Class: Environmental Information Processing > Membrane transport

The phosphoenolpyruvate (PEP)-dependent phosphotransferase system (PTS) is a major mechanism used by bacteria for uptake of carbohydrates, particularly hexoses, hexitols, and disaccharides, where the source of energy is from PEP. The PTS consists of two general components, enzyme I (EI) and histidine phosphocarrier protein (HPr), and of membrane-bound sugar specific permeases (enzymes II). Each enzyme II (EII) complex consists of one or two hydrophobic integral membrane domains (domains C and D) and two hydrophilic domains (domains A and B). EII complexes may exist as distinct proteins or as a single multidomain protein. The PTS catalyzes the uptake of carbohydrates and their conversion into their respective phosphoesters during transport. There are four successive phosphoryl transfers in the PTS. Initial autophosphorylation of EI, using PEP as a substrate, is followed by transfer of the phosphoryl group from EI to HPr. EIIA catalyzes the self-phosphoryl transfer from HPr after which the phosphoryl group is transferred to histidine or cysteine residues of EIIB. The sugar is transported through the membrane-bound EIIC and is phosphorylated by the appropriate sugar-specific EIIB.

Interactions and regulation (reference wiring, genes placed by orthology):
Ascorbate is linked to the complex of FPZ11_18040 [ulaC] + FPZ11_18045 [ulaB] (relation type not given).
The complex of FPZ11_18040 [ulaC] + FPZ11_18045 [ulaB] is linked to L-Ascorbate 6-phosphate (relation type not given).

Genes:
FPZ11_18040: PTS sugar transporter subunit IIA [K02821; EC 2.7.1.194]
FPZ11_18045: PTS sugar transporter subunit IIB [K02822; EC 2.7.1.194]
ptsP (FPZ11_17945): phosphoenolpyruvate--protein phosphotransferase [K08483; EC 2.7.3.9]
